Organism: Syntrophotalea acetylenica. Proteins placed by automatic annotation (unreviewed entries).

Sub-pathway: UDP-alpha-D-glucuronate from UDP-alpha-D-glucose
Step 1 of 1: UDP-glucose 6-dehydrogenase (EC 1.1.1.22). Genes: A7E75_12030 (A0A1L3GIC2)
  UDP-alpha-D-glucose + 2 NAD(+) + H2O = UDP-alpha-D-glucuronate + 2 NADH + 3 H(+) [RHEA:23596]

Pathway: UDP-alpha-D-glucuronate biosynthesis (nucleotide-sugar biosynthesis) in Syntrophotalea acetylenica.
